GDP-mannose biosynthesis in Saccharina latissima
Subsystem of 16bestgem Saccharina latissima FEMALE, a genome-scale metabolic model of Saccharina latissima. It holds 3 reactions and 11 genes.

- α-D-glucose 6-phosphate <-> β-D-fructofuranose 6-phosphate in the cytosol. beta-D-Glucose 6-phosphate ketol-isomerase, encoded by (S_latissima_F_contig1618_4210_1) or (S_latissima_F_contig2287_7071_1) or (S_latissima_F_contig42_11440_1) or (S_latissima_F_contig618_13994_1) or (S_latissima_F_contig1618_4210_1 and S_latissima_F_contig2287_7071_1).
- D-mannopyranose 6-phosphate <-> β-D-fructofuranose 6-phosphate in the cytosol. D-mannose-6-phosphate aldose-ketose-isomerase, encoded by (S_latissima_F_contig378_10731_1) or (S_latissima_F_contig564_13379_1) or (S_latissima_F_contig534_13089_1) or (S_latissima_F_contig1042_385_1) or (S_latissima_F_contig564_13377_1) or (S_latissima_F_contig564_13379_1 and S_latissima_F_contig564_13377_1 and S_latissima_F_contig1042_385_1 and S_latissima_F_contig534_13089_1) or (S_latissima_F_contig42_11440_1).
- α-D-mannose 1-phosphate <-> D-mannopyranose 6-phosphate in the cytosol. D-Mannose 6-phosphate 1,6-phosphomutase, encoded by (S_latissima_F_contig1717_4701_1) or (S_latissima_F_contig85_16381_1).

Genes: S_latissima_F_contig378_10731_1, S_latissima_F_contig564_13379_1, S_latissima_F_contig534_13089_1, S_latissima_F_contig1042_385_1, S_latissima_F_contig564_13377_1, S_latissima_F_contig42_11440_1, S_latissima_F_contig1618_4210_1, S_latissima_F_contig2287_7071_1, S_latissima_F_contig618_13994_1, S_latissima_F_contig1717_4701_1, S_latissima_F_contig85_16381_1